Bacterial invasion of epithelial cells - Vanderwaltozyma polyspora
KEGG pathway vpo05100
Organism: Vanderwaltozyma polyspora (Eukaryotes > Fungi > Ascomycetes > Saccharomycetes)
Projected from a reference pathway through KEGG orthologs, so not all of it need apply to this organism.
Class: Human Diseases > Infectious disease: bacterial

## Interactions and regulation (reference wiring, genes placed by orthology)
Key: -> activation, -| inhibition, => induced expression, =| repressed expression, --- binding, -+- dissociation, ..> indirect effect, -/- lost interaction, ... state change.
Kpol_529p16 [CDC42] -> Kpol_543p20 [WASL]
Kpol_543p20 [WASL] -> Kpol_479p25 [ACTR2] group (Kpol_479p25 [ACTR2], Kpol_1056p16 [ACTR3], Kpol_411p15 [ARPC5], Kpol_1073p3 [ARPC4], Kpol_472p6 [ARPC3], Kpol_1002p94 [ARPC1A_B], Kpol_325p7 [ARPC2])

## Genes
Kpol_529p16: hypothetical protein [K04393]
Kpol_543p20: hypothetical protein [K23612]
Kpol_479p25: hypothetical protein [K17260]
Kpol_1056p16: hypothetical protein [K18584]
Kpol_1002p94: hypothetical protein [K05757]
Kpol_325p7: hypothetical protein [K05758]
Kpol_472p6: hypothetical protein [K05756]
Kpol_1073p3: hypothetical protein [K05755]
Kpol_411p15: hypothetical protein [K05754]
Kpol_1028p83: hypothetical protein [K16938]
Kpol_423p16: hypothetical protein [K04646]
Kpol_1008p17: hypothetical protein [K04513]
Kpol_1013p48: hypothetical protein [K04513]
Kpol_1013p49: hypothetical protein [K04513]
